Pathway: Riboflavin metabolism - Gilvimarinus sp. DA14
KEGG pathway gil00740
Organism: Gilvimarinus sp. DA14 (Prokaryotes > Bacteria > other Gammaproteobacteria > Gilvimarinus)
Derived from the reference map by orthology, which does not show that the pathway is active here.
Only part of this genome's gene assignments is listed here.
Class: Metabolism > Metabolism of cofactors and vitamins

[Reactions]
GTP => 2,5-Diamino-6-(5-phospho-D-ribosylamino)pyrimidin-4(3H)-one. GTP + 4 H2O <=> Formate + 2,5-Diamino-6-(5-phospho-D-ribosylamino)pyrimidin-4(3H)-one + 2 Orthophosphate (R00425, EC 3.5.4.25). Catalysed by GTP cyclohydrolase II: ribA (NHM04_14695); 3,4-dihydroxy 2-butanone 4-phosphate synthase / GTP cyclohydrolase II: ribBA (NHM04_14665).
2,5-Diamino-6-(5-phospho-D-ribosylamino)pyrimidin-4(3H)-one => 5-Amino-6-(5'-phosphoribosylamino)uracil. 2,5-Diamino-6-(5-phospho-D-ribosylamino)pyrimidin-4(3H)-one + H2O <=> 5-Amino-6-(5'-phosphoribosylamino)uracil + Ammonia (R03459, EC 3.5.4.26). Catalysed by diaminohydroxyphosphoribosylaminopyrimidine deaminase / 5-amino-6-(5-phosphoribosylamino)uracil reductase: ribD (NHM04_14655).
5-Amino-6-(5'-phosphoribosylamino)uracil => 5-Amino-6-(5'-phospho-D-ribitylamino)uracil. 5-Amino-6-(5'-phospho-D-ribitylamino)uracil + NADP+ <=> 5-Amino-6-(5'-phosphoribosylamino)uracil + NADPH + H+ (R03458, EC 1.1.1.193). Catalysed by diaminohydroxyphosphoribosylaminopyrimidine deaminase / 5-amino-6-(5-phosphoribosylamino)uracil reductase: ribD.
D-Ribulose 5-phosphate => L-3,4-Dihydroxybutan-2-one 4-phosphate. D-Ribulose 5-phosphate <=> L-3,4-Dihydroxybutan-2-one 4-phosphate + Formate (R07281, EC 4.1.99.12). Catalysed by 3,4-dihydroxy 2-butanone 4-phosphate synthase / GTP cyclohydrolase II: ribBA.
5-Amino-6-(1-D-ribitylamino)uracil + L-3,4-Dihydroxybutan-2-one 4-phosphate => 6,7-Dimethyl-8-(D-ribityl)lumazine. 5-Amino-6-(1-D-ribitylamino)uracil + L-3,4-Dihydroxybutan-2-one 4-phosphate <=> 6,7-Dimethyl-8-(D-ribityl)lumazine + 2 H2O + Orthophosphate (R04457, EC 2.5.1.78). Catalysed by 6,7-dimethyl-8-ribityllumazine synthase: ribE (NHM04_14670).
Riboflavin => FMN. ATP + Riboflavin <=> ADP + FMN (R00549, EC 2.7.1.26). Catalysed by riboflavin kinase / FMN adenylyltransferase: ribF (NHM04_08225).
FMN => FAD. ATP + FMN <=> Diphosphate + FAD (R00161, EC 2.7.7.2). Catalysed by riboflavin kinase / FMN adenylyltransferase: ribF.
